MapMan bin: Carbohydrate metabolism > plastidial glycolysis > enolase
Species: Hordeum vulgare
Database: MapMan bin assignment (PLAZA 5.0)
Identifier: 3.12.7
Parent bin: Carbohydrate metabolism > plastidial glycolysis

Genes assigned to this bin (1):
- Horvu_MOREX_5H01G335700
